Tetrahydrofolate biosynthesis in Halopelagius inordinatus

Class: Cofactor biosynthesis. Proteins placed by automatic annotation (unreviewed entries).

Sub-pathway: 2-amino-4-hydroxy-6-hydroxymethyl-7,8-dihydropteridine diphosphate from 7,8-dihydroneopterin triphosphate
Step 3 of 4: dihydroneopterin aldolase (EC 4.1.2.25). Genes: mptD (SAMN04488063_0604, A0A1I2M8T8)
  7,8-dihydroneopterin = 6-hydroxymethyl-7,8-dihydropterin + glycolaldehyde [RHEA:10540]
Step 4 of 4: 2-amino-4-hydroxy-6-hydroxymethyldihydropteridine diphosphokinase (EC 2.7.6.3). Genes: mptE (SAMN04488063_1689, A0A1I2QWP3)
  6-hydroxymethyl-7,8-dihydropterin + ATP = (7,8-dihydropterin-6-yl)methyl diphosphate + AMP + H(+) [RHEA:11412]
